Organism: Croceivirga radicis. Proteins placed by automatic annotation (unreviewed entries).

Sub-pathway: CMP-3-deoxy-D-manno-octulosonate from 3-deoxy-D-manno-octulosonate and CTP
Step 1 of 1: 3-deoxy-manno-octulosonate cytidylyltransferase (EC 2.7.7.38). Genes: kdsB (BUL40_09140, A0A1V6LR47)
  3-deoxy-alpha-D-manno-oct-2-ulosonate + CTP = CMP-3-deoxy-beta-D-manno-octulosonate + diphosphate [RHEA:23448]

Pathway: CMP-3-deoxy-D-manno-octulosonate biosynthesis (nucleotide-sugar biosynthesis) in Croceivirga radicis.
